Organism: Fragaria vesca
Source: MapMan bin assignment (PLAZA 5.0)

Genes assigned to this bin (3):
- FvH4_3g11950
- FvH4_6g38830
- FvH4_6g38820

MapMan bin: Phytohormone action > salicylic acid > perception and signal transduction > receptor protein (NPR3/4)
Identifier: 11.8.2.1
Parent bin: Phytohormone action > salicylic acid > perception and signal transduction
